Pathway: Cysteine and methionine metabolism - Denitrobacterium detoxificans
KEGG pathway ddt00270
Organism: Denitrobacterium detoxificans (Prokaryotes > Bacteria > Actinomycetota > Denitrobacterium)
The steps and any description are KEGG's general ones. This genome's genes are matched to them by orthology.
Class: Metabolism > Amino acid metabolism

Cysteine biosynthesis, serine => cysteine (module M00021, complete in this genome)
(1) L-Serine <=> O-Acetyl-L-serine. L-Serine + Acetyl-CoA <=> O-Acetyl-L-serine + CoA (R00586, EC 2.3.1.30). Catalysed by serine O-acetyltransferase: AAY81_04750.
(2) O-Acetyl-L-serine + Hydrogen sulfide => L-Cysteine. O-Acetyl-L-serine + Hydrogen sulfide <=> L-Cysteine + Acetate (R00897, EC 2.5.1.47). Catalysed by cysteine synthase: AAY81_09225, AAY81_09230, AAY81_01465.

Methionine biosynthesis, aspartate => homoserine => methionine (module M00017, partly present)
(1) L-Aspartate => 4-Phospho-L-aspartate. ATP + L-Aspartate <=> ADP + 4-Phospho-L-aspartate (R00480, EC 2.7.2.4). Catalysed by aspartate kinase: AAY81_02325.
(2) 4-Phospho-L-aspartate => L-Aspartate 4-semialdehyde. L-Aspartate 4-semialdehyde + Orthophosphate + NADP+ <=> 4-Phospho-L-aspartate + NADPH + H+ (R02291, EC 1.2.1.11). Catalysed by aspartate-semialdehyde dehydrogenase: AAY81_02330.
(3) L-Aspartate 4-semialdehyde <=> L-Homoserine. L-Homoserine + NAD+ <=> L-Aspartate 4-semialdehyde + NADH + H+ (R01773, EC 1.1.1.3). Catalysed by homoserine dehydrogenase: AAY81_08760. Alternatively: L-Homoserine + NADP+ <=> L-Aspartate 4-semialdehyde + NADPH + H+ (R01775, EC 1.1.1.3). Catalysed by homoserine dehydrogenase: AAY81_08760.
(4) L-Homoserine <=> O-Succinyl-L-homoserine. Succinyl-CoA + L-Homoserine <=> CoA + O-Succinyl-L-homoserine (R01777, EC 2.3.1.46). Catalysed by homoserine O-succinyltransferase/O-acetyltransferase: AAY81_03060.
(5) O-Succinyl-L-homoserine => L-Cystathionine. Reaction R03260. No gene is listed for this step.
(6) From the product of step 3: L-Homoserine => O-Phospho-L-homoserine. Reaction R01771. No gene is listed for this step.
(7) O-Phospho-L-homoserine => L-Cystathionine. Reaction R13363. No gene is listed for this step.
(8) L-Cystathionine => L-Homocysteine. L-Cystathionine + H2O <=> L-Homocysteine + Ammonia + Pyruvate (R01286, EC 4.4.1.13). Catalysed by cysteine-S-conjugate beta-lyase: AAY81_09235; cysteine-S-conjugate beta-lyase: AAY81_07395.
(9) L-Homocysteine => L-Methionine. 5-Methyltetrahydrofolate + L-Homocysteine <=> Tetrahydrofolate + L-Methionine (R00946, EC 2.1.1.13). Catalysed by 5-methyltetrahydrofolate--homocysteine methyltransferase: AAY81_02930.

Cysteine biosynthesis, methionine => cysteine (module M00609, partly present)
(1) L-Methionine => S-Adenosyl-L-methionine. Orthophosphate + Diphosphate + S-Adenosyl-L-methionine <=> ATP + L-Methionine + H2O (R00177, EC 2.5.1.6). Catalysed by S-adenosylmethionine synthetase: AAY81_05170.
(2) S-Adenosyl-L-methionine => S-Adenosyl-L-homocysteine. Reaction R10404. No gene is listed for this step.
(3) S-Adenosyl-L-homocysteine => S-Ribosyl-L-homocysteine. S-Adenosyl-L-homocysteine + H2O <=> S-Ribosyl-L-homocysteine + Adenine (R00194, EC 3.2.2.9). Catalysed by adenosylhomocysteine nucleosidase: AAY81_04770.
(4) S-Ribosyl-L-homocysteine => L-Homocysteine. S-Ribosyl-L-homocysteine <=> (S)-4,5-Dihydroxypentane-2,3-dione + L-Homocysteine (R01291, EC 4.4.1.21). Catalysed by S-ribosylhomocysteine lyase: AAY81_03150.
(5) L-Homocysteine => L-Cystathionine. Reaction R10305. No gene is listed for this step.
(6) L-Cystathionine <=> L-Cysteine. Reaction R01001. No gene is listed for this step.

Further reactions
- 5'-Methylthioadenosine => 5-Methylthio-D-ribose. 5'-Methylthioadenosine + H2O <=> Adenine + 5-Methylthio-D-ribose (R01401, EC 3.2.2.9). Catalysed by adenosylhomocysteine nucleosidase: AAY81_04770.
- 5'-Methylthioadenosine => S-Methyl-5-thio-D-ribose 1-phosphate. 5'-Methylthioadenosine + Orthophosphate <=> Adenine + S-Methyl-5-thio-D-ribose 1-phosphate (R01402, EC 2.4.2.28). Catalysed by purine-nucleoside/S-methyl-5'-thioadenosine phosphorylase / adenosine deaminase: AAY81_06925.
- S-Methyl-5-thio-D-ribose 1-phosphate <=> S-Methyl-5-thio-D-ribulose 1-phosphate (R04420, EC 5.3.1.23). Catalysed by methylthioribose-1-phosphate isomerase: mtnA (AAY81_02165).
- Methanethiol => L-Methionine. O-Acetyl-L-homoserine + Methanethiol <=> L-Methionine + Acetate (R00651, EC 2.5.1.49). Catalysed by O-acetylhomoserine (thiol)-lyase: AAY81_03055.
- 5'-Methylthioadenosine => 5'-S-Methyl-5'-thioinosine. 5'-Methylthioadenosine + H2O <=> 5'-S-Methyl-5'-thioinosine + Ammonia (R09660, EC 3.5.4.31). Catalysed by 5-methylthioadenosine/S-adenosylhomocysteine deaminase: AAY81_09660, AAY81_01560.
- S-Inosyl-L-homocysteine => S-Adenosyl-L-homocysteine. S-Adenosyl-L-homocysteine + H2O <=> S-Inosyl-L-homocysteine + Ammonia (R00193, EC 3.5.4.28). Catalysed by 5-methylthioadenosine/S-adenosylhomocysteine deaminase: AAY81_09660, AAY81_01560.
- L-Homoserine => O-Acetyl-L-homoserine. Acetyl-CoA + L-Homoserine <=> CoA + O-Acetyl-L-homoserine (R01776, EC 2.3.1.31). Catalysed by homoserine O-succinyltransferase/O-acetyltransferase: AAY81_03060.
- O-Acetyl-L-homoserine => L-Homocysteine. O-Acetyl-L-homoserine + Hydrogen sulfide <=> L-Homocysteine + Acetate (R01287, EC 2.5.1.49). Catalysed by O-acetylhomoserine (thiol)-lyase: AAY81_03055.
- O-Acetyl-L-homoserine => L-Homocysteine. O-Acetyl-L-homoserine + Thiosulfate + Thioredoxin + H+ <=> L-Homocysteine + Sulfite + Thioredoxin disulfide + Acetate (R02026). Catalysed by O-acetylhomoserine (thiol)-lyase: AAY81_03055.
- 2-Oxobutanoate <=> (S)-2-Aminobutanoate. (S)-2-Aminobutanoate + 2-Oxoglutarate <=> 2-Oxobutanoate + L-Glutamate (R10991, EC 2.6.1.42). Catalysed by branched-chain amino acid aminotransferase: AAY81_07585.
- L-Cysteine <=> Pyruvate. L-Cysteine + H2O <=> Hydrogen sulfide + Pyruvate + Ammonia (R00782, EC 4.4.1.13). Catalysed by cysteine-S-conjugate beta-lyase: AAY81_09235; cysteine-S-conjugate beta-lyase: AAY81_07395.
- 3-Sulfino-L-alanine => 3-Sulfinylpyruvate. 3-Sulfino-L-alanine + 2-Oxoglutarate <=> 3-Sulfinylpyruvate + L-Glutamate (R02619, EC 2.6.1.1). Catalysed by aspartate aminotransferase: AAY81_01440.
- L-Cysteine <=> Mercaptopyruvate. L-Cysteine + 2-Oxoglutarate <=> Mercaptopyruvate + Glutamate (R00896, EC 2.6.1.1). Catalysed by aspartate aminotransferase: AAY81_01440.
- L-Cysteate <=> 3-Sulfopyruvate. L-Cysteate + 2-Oxoglutarate <=> 3-Sulfopyruvate + L-Glutamate (R02433, EC 2.6.1.1). Catalysed by aspartate aminotransferase: AAY81_01440.
- D-Cysteine => Pyruvate. D-Cysteine + H2O <=> Hydrogen sulfide + Ammonia + Pyruvate (R01874, EC 4.4.1.15). Catalysed by D-cysteine desulfhydrase: AAY81_01380.
- L-Cystine => Thiocysteine. L-Cystine + H2O <=> Pyruvate + Ammonia + Thiocysteine (R02408, EC 4.4.1.13). Catalysed by cysteine-S-conjugate beta-lyase: AAY81_09235; cysteine-S-conjugate beta-lyase: AAY81_07395.
- O-Phospho-L-serine <=> 3-Phosphonooxypyruvate. O-Phospho-L-serine + 2-Oxoglutarate <=> 3-Phosphonooxypyruvate + L-Glutamate (R04173, EC 2.6.1.52). Catalysed by phosphoserine aminotransferase: AAY81_06645.
- 3-Phosphonooxypyruvate <=> 3-Phospho-D-glycerate. 3-Phospho-D-glycerate + NAD+ <=> 3-Phosphonooxypyruvate + NADH + H+ (R01513, EC 1.1.1.95). Catalysed by D-3-phosphoglycerate dehydrogenase / 2-oxoglutarate reductase: AAY81_03875.
- O-Phospho-L-serine => L-Cysteine. O-Phospho-L-serine + Hydrogen sulfide <=> L-Cysteine + Orthophosphate (R07274, EC 2.5.1.47). Catalysed by cysteine synthase: AAY81_09225, AAY81_09230, AAY81_01465.

Modules complete in this genome
- Cysteine biosynthesis, serine => cysteine (M00021)
